Organism: Paenibacillus sambharensis. Proteins placed by automatic annotation (unreviewed entries).

Member: phosphate propanoyltransferase (EC 2.3.1.222). Genes: DNH61_22450 (A0A2W1LED1)
  propanoyl-CoA + phosphate = propanoyl phosphate + CoA [RHEA:28046]

Pathway: 1,2-propanediol degradation (polyol metabolism) in Paenibacillus sambharensis.
